Pathway: Folate transport and metabolism - Pseudomonas taetrolens
KEGG pathway ptae04981
Organism: Pseudomonas taetrolens (Prokaryotes > Bacteria > other Gammaproteobacteria > Pseudomonas)
The steps and any description are KEGG's general ones. This genome's genes are matched to them by orthology.
Class: Organismal Systems > Digestive system

## Genes
  NCTC10697_04342: 5-formyltetrahydrofolate cyclo-ligase [K01934; EC 6.3.3.2]
  folA (NCTC10697_00257): dihydrofolate reductase [K00287; EC 1.5.1.3]
  glyA2 (NCTC10697_00395): glycine hydroxymethyltransferase [K00600; EC 2.1.2.1]
  glyA (NCTC10697_00729): serine hydroxymethyltransferase [K00600; EC 2.1.2.1]
  thyA (NCTC10697_00245): Thymidylate synthase [K00560; EC 2.1.1.45]
  metH (NCTC10697_02109): B12-dependent methionine synthase [K00548; EC 2.1.1.13]
